Protein biosynthesis > aminoacyl-tRNA synthetase activities > glutamyl-tRNA-dependent amidotransferase complex > component GatC
Daucus carota, MapMan bin assignment (PLAZA 5.0)

Identifier: 17.2.8.3
Parent bin: Protein biosynthesis > aminoacyl-tRNA synthetase activities > glutamyl-tRNA-dependent amidotransferase complex

Genes assigned to this bin (1):
- DCAR_003057
